Organism: Saccharum spontaneum
Source: MapMan bin assignment (PLAZA 5.0)

Genes assigned to this bin (1):
- Sspon.01G0048420-1B

MapMan bin: Cell cycle organisation > organellar DNA replication > DNA gyrase complex > subunit A
Identifier: 13.5.3.1
Parent bin: Cell cycle organisation > organellar DNA replication > DNA gyrase complex
